Adenosylcobalamin biosynthesis in Methylomonas methanica MC09

Class: Cofactor biosynthesis. Proteins placed by automatic annotation (unreviewed entries).

Sub-pathway: adenosylcobalamin from cob(II)yrinate a,c-diamide
Step 2 of 7: corrinoid adenosyltransferase (EC 2.5.1.17). Genes: Metme_3022 (G0A2P7)
  2 cob(II)yrinate a,c diamide + reduced [electron-transfer flavoprotein] + 2 ATP = 2 adenosylcob(III)yrinate a,c-diamide + 2 triphosphate + oxidized [electron-transfer flavoprotein] + 3 H(+) [RHEA:11528]
  2 cob(II)alamin + reduced [electron-transfer flavoprotein] + 2 ATP = 2 adenosylcob(III)alamin + 2 triphosphate + oxidized [electron-transfer flavoprotein] + 3 H(+) [RHEA:28671]
Step 5 of 7: adenosylcobinamide-phosphate guanylyltransferase (EC 2.7.7.62); adenosylcobinamide kinase (EC 2.7.1.156). Genes: Metme_0229 (F9ZZL9)
  adenosylcob(III)inamide phosphate + GTP + H(+) = adenosylcob(III)inamide-GDP + diphosphate [RHEA:22712]
  adenosylcob(III)inamide + ATP = adenosylcob(III)inamide phosphate + ADP + H(+) [RHEA:15769]
  adenosylcob(III)inamide + GTP = adenosylcob(III)inamide phosphate + GDP + H(+) [RHEA:15765]
Step 7 of 7: adenosylcobinamide-GDP ribazoletransferase (EC 2.7.8.26). Genes: cobS (Metme_0235, F9ZZM5)
  alpha-ribazole + adenosylcob(III)inamide-GDP = adenosylcob(III)alamin + GMP + H(+) [RHEA:16049]
  alpha-ribazole 5'-phosphate + adenosylcob(III)inamide-GDP = adenosylcob(III)alamin 5'-phosphate + GMP + H(+) [RHEA:23560]

Sub-pathway: precorrin-2 from uroporphyrinogen III
Step 1 of 1: uroporphyrinogen-III C-methyltransferase (EC 2.1.1.107); precorrin-2 dehydrogenase (EC 1.3.1.76); sirohydrochlorin ferrochelatase (EC 4.99.1.4). Genes: cysG (Metme_3717, F9ZWA4)
  uroporphyrinogen III + 2 S-adenosyl-L-methionine = precorrin-2 + 2 S-adenosyl-L-homocysteine + H(+) [RHEA:32459]
  precorrin-2 + NAD(+) = sirohydrochlorin + NADH + 2 H(+) [RHEA:15613]
  siroheme + 2 H(+) = sirohydrochlorin + Fe(2+) [RHEA:24360]

Not placed at a step:
Member: threonine-phosphate decarboxylase (EC 4.1.1.81). Genes: Metme_0349 (G0A0M0)
  O-phospho-L-threonine + H(+) = (R)-1-aminopropan-2-yl phosphate + CO2 [RHEA:11492]
Other members. Genes: cobQ (Metme_0237, F9ZZM7), cobD (Metme_0350, G0A0M1)
